ethylene biosynthesis I (plants)

Organism: Amaranthus hypochondriacus
Source: AhypochondriacusCyc enzyme list, placed on PMN pathways by enzyme name (computationally predicted pathway/genome database)

Reactions in order:
1. ATP + L-methionine + H2O => S-adenosyl-L-methionine + phosphate + diphosphate (EC 2.5.1.6; S-ADENMETSYN-RXN)
   enzyme: methionine adenosyltransferase, encoded by AH015410, AH017285, AH002742
2. S-adenosyl-L-methionine => H+ + S-methyl-5'-thioadenosine + 1-aminocyclopropane-1-carboxylate (EC 4.4.1.14; 4.4.1.14-RXN)
   enzyme: 1-aminocyclopropane-1-carboxylate synthase, encoded by AH018009, AH018728, AH018008, AH014250, AH005738, AH011278, AH011276, AH003844
3. H+ + L-ascorbate + 1-aminocyclopropane-1-carboxylate + dioxygen => 2 H2O + ethene + dehydroascorbate + hydrogen cyanide + CO2 (EC 1.14.17.4; ETHYL-RXN)
   enzyme: 1-aminocyclopropane-1-carboxylate oxidase, encoded by AH001141, AH000058, AH014939, AH006156, AH006140, AH006155, AH008647

Genes (18): AH015410, AH017285, AH002742, AH018009, AH018728, AH018008, AH014250, AH005738, AH011278, AH011276, AH003844, AH001141, AH000058, AH014939, AH006156, AH006140, AH006155, AH008647

Identifier: ETHYL-PWY
Synonyms: ethene biosynthesis from methionine
Pathway class: Ethene Biosynthesis
Evidence in the reference record: experimental
References: PMID 19947911

Summary (from the reference record of this pathway):
General Information: Bacteria, fungi, and plants produce ethylene. In plants, ethylene is an important hormone that regulates plant growth and development. It is well-known as a fruit-ripening hormone and is biologically active in trace amounts. Ethylene also plays a general role as a growth inhibitor in promoting leaf and flower senescence and abscission. In plants, methionine is the only known precursor of ethylene biosynthesis. Ethylene is synthesized from methionine through intermediates S-adenosyl-methionine (SAM) and aminocyclopropane-carboxylate (ACC). Ethylene synthesis can be induced by environmental stress and other plant growth hormones such as auxin. Its production and action can be inhibited by specific ethylene inhibitors such as silver and high concentration of CO2.
